MapMan bin: Protein biosynthesis > ribosome biogenesis > small ribosomal subunit (SSU) > SSU proteome > component eS4
Species: Marchantia polymorpha
Database: MapMan bin assignment (MapMan store resource 538)
Identifier: 17.1.3.1.4
Parent bin: Protein biosynthesis > ribosome biogenesis > small ribosomal subunit (SSU) > SSU proteome

Genes assigned to this bin (2):
- mapoly0012s0119
- mapoly0012s0120
